Organism: Trinickia caryophylli. Proteins placed by automatic annotation (unreviewed entries).

Sub-pathway: CO(2) and formate from oxalate
Step 1 of 2: formyl-CoA transferase (EC 2.8.3.16). Genes: frc (SAMN06295900_103277, A0A1X7DIT8), frc (SAMN06295900_103274, A0A1X7DIV1)
  formyl-CoA + oxalate = oxalyl-CoA + formate [RHEA:16545]

Pathway: oxalate degradation (metabolic intermediate degradation) in Trinickia caryophylli.
